MapMan bin: Vesicle trafficking > post-Golgi trafficking > clathrin coated vesicle (CCV) machinery > AP-4 vacuole cargo adaptor complex > large subunit beta (AP4B)
Species: Cucumis sativus L.
Database: MapMan bin assignment (PLAZA 5.0)
Identifier: 22.3.1.5.2
Parent bin: Vesicle trafficking > post-Golgi trafficking > clathrin coated vesicle (CCV) machinery > AP-4 vacuole cargo adaptor complex

Genes assigned to this bin (1):
- CsaV3_3G047380
